# Base excision repair - Vibrio mimicus
KEGG pathway vmi03410
Organism: Vibrio mimicus (Prokaryotes > Bacteria > other Gammaproteobacteria > Vibrio)
Genes are placed on KEGG's reference pathway by orthology. The organism may not use every step.
Class: Genetic Information Processing > Replication and repair

## Genes
  AL543_14175: endonuclease III [K10773; EC 3.2.2.-, 4.2.99.18]
  AL543_06610: uracil-DNA glycosylase [K03648; EC 3.2.2.27]
  AL543_11495: adenine DNA glycosylase [K03575; EC 3.2.2.31]
  AL543_10205: bifunctional DNA-formamidopyrimidine glycosylase/DNA-(apurinic or apyrimidinic site) lyase [K10563; EC 3.2.2.23, 4.2.99.18]
  AL543_11510: DNA-3-methyladenine glycosylase 2 family protein [K01247; EC 3.2.2.21]
  AL543_01935: DNA-3-methyladenine glycosylase 2 family protein [K13529; EC 3.2.2.21]
  AL543_17660: DNA-3-methyladenine glycosylase I [K01246; EC 3.2.2.20]
  AL543_18425: exodeoxyribonuclease III [K01142; EC 3.1.11.2]
  AL543_06615: deoxyribonuclease IV [K01151; EC 3.1.21.2]
  AL543_08985: DNA polymerase I [K02335; EC 2.7.7.7]
  AL543_06880: single-stranded-DNA-specific exonuclease RecJ [K07462; EC 3.1.-.-]
  ligA (AL543_13990): NAD-dependent DNA ligase LigA [K01972; EC 6.5.1.2]
